Organism: Physcomitrium patens
Source: MapMan bin assignment (MapMan store resource 542)

Genes assigned to this bin (27):
pp3c11_25890v3.1, pp3c12_2540v3.1, pp3c14_26420v3.1, pp3c16_1190v3.1, pp3c16_25140v3.1, pp3c1_26200v3.1, pp3c1_40480v3.1, pp3c1_4180v3.1, pp3c1_6990v3.1, pp3c20_14410v3.1, pp3c20_14450v3.1, pp3c20_14530v3.1, pp3c20_5670v3.1, pp3c21_14810v3.1, pp3c25_3070v3.1, pp3c25_4320v3.1, pp3c3_14940v3.1, pp3c3_2130v3.1, pp3c3_23550v3.1, pp3c3_23630v3.1, pp3c4_18160v3.1, pp3c5_20480v3.1, pp3c5_23300v3.1, pp3c5_25140v3.1, pp3c6_24400v3.1,
pp3c6_8610v3.1, pp3s58_150v3.1

MapMan bin: Enzyme classification > EC_1 oxidoreductases > EC_1.3 oxidoreductase acting on CH-CH group of donor
Identifier: 50.1.3
Parent bin: Enzyme classification > EC_1 oxidoreductases
